# Steroid biosynthesis - Yarrowia lipolytica
KEGG pathway yli00100
Organism: Yarrowia lipolytica (Eukaryotes > Fungi > Ascomycetes > Dipodascomycetes)
Genes are placed on KEGG's reference pathway by orthology. The organism may not use every step.
Class: Metabolism > Lipid metabolism

## Ergocalciferol biosynthesis, FPP => ergosterol/ergocalciferol (module M00102, partly present)
Step 1: trans,trans-Farnesyl diphosphate => Presqualene diphosphate. 2 trans,trans-Farnesyl diphosphate <=> Diphosphate + Presqualene diphosphate (R00702, EC 2.5.1.21). Catalysed by farnesyl-diphosphate farnesyltransferase: YALI0A10076g.
Step 2: Presqualene diphosphate => Squalene. Presqualene diphosphate + NADPH + H+ <=> Diphosphate + Squalene + NADP+ (R02872, EC 2.5.1.21). Catalysed by farnesyl-diphosphate farnesyltransferase: YALI0A10076g.
Step 3: Squalene => (S)-2,3-Epoxysqualene. Squalene + Oxygen + [Reduced NADPH---hemoprotein reductase] <=> (S)-2,3-Epoxysqualene + [Oxidized NADPH---hemoprotein reductase] + H2O (R02874, EC 1.14.14.17). Catalysed by squalene monooxygenase: YALI0E15730g.
Step 4: (S)-2,3-Epoxysqualene <=> Lanosterol (R03199, EC 5.4.99.7). Catalysed by lanosterol synthase: YALI0F04378g.
Step 5: Lanosterol => 4,4-Dimethyl-5alpha-cholesta-8,14,24-trien-3beta-ol. Lanosterol + 3 [Reduced NADPH---hemoprotein reductase] + 3 Oxygen <=> 4,4-Dimethyl-5alpha-cholesta-8,14,24-trien-3beta-ol + Formate + 3 [Oxidized NADPH---hemoprotein reductase] + 4 H2O (R05640, EC 1.14.14.154). Catalysed by sterol 14alpha-demethylase: YALI0B05126g.
Step 6: 4,4-Dimethyl-5alpha-cholesta-8,14,24-trien-3beta-ol => 14-Demethyllanosterol. 14-Demethyllanosterol + NADP+ <=> 4,4-Dimethyl-5alpha-cholesta-8,14,24-trien-3beta-ol + NADPH + H+ (R05639, EC 1.3.1.70). Catalysed by Delta14-sterol reductase: YALI0B23298g.
Step 7: 14-Demethyllanosterol => 4alpha-Methylzymosterol-4-carboxylate. Reaction R07509. No gene is listed for this step.
Step 8: 4alpha-Methylzymosterol-4-carboxylate => 3-Keto-4-methylzymosterol. 4alpha-Methylzymosterol-4-carboxylate + NADP+ <=> 3-Keto-4-methylzymosterol + NADPH + H+ + CO2 (R07494, EC 1.1.1.170). Catalysed by sterol-4alpha-carboxylate 3-dehydrogenase (decarboxylating): YALI0C22165g.
Step 9: 3-Keto-4-methylzymosterol => 4alpha-Methylzymosterol. 3-Keto-4-methylzymosterol + NADPH + H+ <=> 4alpha-Methylzymosterol + NADP+ (R07495, EC 1.1.1.270). Catalysed by 3-keto steroid reductase: YALI0B17644g.
Step 10: 4alpha-Methylzymosterol => 4alpha-Carboxy-5alpha-cholesta-8,24-dien-3beta-ol. Reaction R12403. No gene is listed for this step.
Step 11: 4alpha-Carboxy-5alpha-cholesta-8,24-dien-3beta-ol => Zymosterone. 4alpha-Carboxy-5alpha-cholesta-8,24-dien-3beta-ol + NADP+ <=> Zymosterone + NADPH + H+ + CO2 (R12404, EC 1.1.1.170). Catalysed by sterol-4alpha-carboxylate 3-dehydrogenase (decarboxylating): YALI0C22165g.
Step 12: Zymosterone => Zymosterol. Zymosterone + NADPH + H+ <=> Zymosterol + NADP+ (R12405, EC 1.1.1.270). Catalysed by 3-keto steroid reductase: YALI0B17644g.
Step 13: Zymosterol => Fecosterol. S-Adenosyl-L-methionine + Zymosterol <=> S-Adenosyl-L-homocysteine + Fecosterol (R04427, EC 2.1.1.41). Catalysed by sterol 24-C-methyltransferase: YALI0F08701g.
Step 14: Fecosterol <=> Episterol (R07497). Catalysed by C-8 sterol isomerase: YALI0E32065g, YALI0B17204g.
Step 15: Episterol => 5-Dehydroepisterol. Episterol + 2 Ferrocytochrome b5 + Oxygen + 2 H+ <=> 5-Dehydroepisterol + 2 Ferricytochrome b5 + 2 H2O (R07491, EC 1.14.19.20). Catalysed by Delta7-sterol 5-desaturase: YALI0D20878g.
Step 16: 5-Dehydroepisterol => Ergosta-5,7,22,24(28)-tetraen-3beta-ol. 5-Dehydroepisterol + NADPH + H+ + Oxygen <=> Ergosta-5,7,22,24(28)-tetraen-3beta-ol + NADP+ + 2 H2O (R07506, EC 1.14.19.41). Catalysed by sterol 22-desaturase: YALI0A18062g.
Step 17: Ergosta-5,7,22,24(28)-tetraen-3beta-ol => Ergosterol. Ergosterol + NADP+ <=> Ergosta-5,7,22,24(28)-tetraen-3beta-ol + NADPH + H+ (R05641, EC 1.3.1.71). Catalysed by Delta24(24(1))-sterol reductase: YALI0D19206g.
Step 18: Ergosterol => Vitamin D2. Ergosterol + hn <=> Vitamin D2 (R03677). Non-enzymatic.

## Further reactions
* Cycloartenol => 24-Methylidenecycloartanol. Cycloartenol + S-Adenosyl-L-methionine <=> 24-Methylidenecycloartanol + S-Adenosyl-L-homocysteine (R07481, EC 2.1.1.41). Catalysed by sterol 24-C-methyltransferase: YALI0F08701g.
* Obtusifoliol => 4alpha-Methyl-5alpha-ergosta-8,14,24(28)-trien-3beta-ol. Obtusifoliol + 3 [Reduced NADPH---hemoprotein reductase] + 3 Oxygen <=> 4alpha-Methyl-5alpha-ergosta-8,14,24(28)-trien-3beta-ol + Formate + 3 [Oxidized NADPH---hemoprotein reductase] + 4 H2O (R05731, EC 1.14.14.154). Catalysed by sterol 14alpha-demethylase: YALI0B05126g.
* 4alpha-Methyl-5alpha-ergosta-8,14,24(28)-trien-3beta-ol => 4alpha-Methylfecosterol. 4alpha-Methyl-5alpha-ergosta-8,14,24(28)-trien-3beta-ol + NADPH + H+ <=> 4alpha-Methylfecosterol + NADP+ (R07483, EC 1.3.1.70). Catalysed by Delta14-sterol reductase: YALI0B23298g.
* Delta7-Avenasterol => 5-Dehydroavenasterol. Delta7-Avenasterol + 2 Ferrocytochrome b5 + Oxygen + 2 H+ <=> 5-Dehydroavenasterol + 2 Ferricytochrome b5 + 2 H2O (R07486, EC 1.14.19.20). Catalysed by Delta7-sterol 5-desaturase: YALI0D20878g.
* Lathosterol => 7-Dehydrocholesterol. Lathosterol + 2 Ferrocytochrome b5 + Oxygen + 2 H+ <=> 7-Dehydrocholesterol + 2 Ferricytochrome b5 + 2 H2O (R07215, EC 1.14.19.20). Catalysed by Delta7-sterol 5-desaturase: YALI0D20878g.
* Episterol => 5,7,24(28)-Ergostatrienol. Episterol + 2 Ferrocytochrome b5 + Oxygen + 2 H+ <=> 5,7,24(28)-Ergostatrienol + 2 Ferricytochrome b5 + 2 H2O (R07505). Catalysed by Delta7-sterol 5-desaturase: YALI0D20878g.
* Lanosterol => 4,4-Dimethyl-5alpha-cholesta-8,14,24-trien-3beta-ol. Lanosterol + 6 Reduced ferredoxin + 6 H+ + 3 Oxygen <=> 4,4-Dimethyl-5alpha-cholesta-8,14,24-trien-3beta-ol + Formate + 6 Oxidized ferredoxin + 4 H2O (R12323, EC 1.14.15.36). Catalysed by sterol 14alpha-demethylase: YALI0B05126g.
* Cholesterol <=> Cholesterol ester. Acyl-CoA + Cholesterol <=> CoA + Cholesterol ester (R01461, EC 2.3.1.26). Catalysed by sterol O-acyltransferase: YALI0F06578g.
* Cholesterol ester => Cholesterol. Cholesterol ester + H2O <=> Cholesterol + Fatty acid (R01462, EC 3.1.1.13). Catalysed by lysosomal acid lipase/cholesteryl ester hydrolase: YALI0E32035g; TAG lipase / steryl ester hydrolase / phospholipase A2 / LPA acyltransferase: YALI0F10010g.
